Exopolysaccharide biosynthesis - Avibacterium volantium
KEGG pathway avt00543
Organism: Avibacterium volantium (Prokaryotes > Bacteria > other Gammaproteobacteria > Avibacterium)
Projected from a reference pathway through KEGG orthologs, so not all of it need apply to this organism.
Class: Metabolism > Glycan biosynthesis and metabolism

Extracellular polysaccharides or exopolysaccharides (EPS) are diverse macromolecules synthesized by microorganisms and secreted into the surrounding environment. Major parts of biofilms for bacterial communities are formed by exopolysaccharides, such as colonic acid, alginate, Psl polysaccharide, poly-N-acetyl-glucosamine and vibrio polysaccharide. Other examples of EPSs include amylovoran and stewartan in plant-pathogenic bacteria, as well as industrially used xanthan.

Genes
- wecA (NCTC3438_01026): Undecaprenyl-phosphate alpha-N-acetylglucosaminyl 1-phosphate transferase [K02851; EC 2.7.8.33, 2.7.8.35]
- cysE (NCTC3438_00560): Serine acetyltransferase [K00640; EC 2.3.1.30]
